Pyrroloquinoline quinone biosynthesis in Prauserella rugosa

Class: Cofactor biosynthesis. Proteins placed by automatic annotation (unreviewed entries).

Member: pyrroloquinoline-quinone synthase (EC 1.3.3.11). Genes: pqqC (JD82_02392, A0A660CB64)
  6-(2-amino-2-carboxyethyl)-7,8-dioxo-1,2,3,4,7,8-hexahydroquinoline-2,4-dicarboxylate + 3 O2 = pyrroloquinoline quinone + 2 H2O2 + 2 H2O + H(+) [RHEA:10692]
Member: PqqA peptide cyclase (EC 1.21.98.4). Genes: pqqE (JD82_02390, A0A660CDR3)
  [PQQ precursor protein] + S-adenosyl-L-methionine = E-Y cross-linked-[PQQ precursor protein] + 5'-deoxyadenosine + L-methionine + H(+) [RHEA:56836]
Other members. Genes: pqqB (JD82_02393, A0A660CFA0), JD82_02391 (A0A660CHZ7)
